Smndc1
Organism: Mus musculus (translated from human by orthology)
Evidence: text mining, prediction, high-throughput screens or automatic expansion of pathway diagrams; not curated as such by hand
Identifier: Q8BGT7
Protein name: Survival of motor neuron-related-splicing factor 30

Text-mined or predicted regulation:
Transcription factors without a cited paper, each regulates transcription of Smndc1: Ar, Ctcf, E2f1, Esr1, Ets1, Fos, Hnf4a, Mitf, Stat1 [PAZAR, DoRothEA confidence D]; Gata2 [ENCODE-proximal, PAZAR, DoRothEA confidence D]; Irf4 [ReMap, DoRothEA confidence D]; Rad21 [ENCODE-proximal]